EMBL GEMs Acinetobacter harbinensis HITLi 7: Cofactor and Prosthetic Group Biosynthesis
Organism: Acinetobacter harbinensis HITLi 7
121 reactions and 96 genes.
The model file names no subsystems; reactions are grouped by the subsystem or pathway that their identifiers have in BiGG, VMH, KEGG or MetaCyc, so a group may be only a fragment of its pathway.

- 4-amino-4-deoxychorismate -> 4-Aminobenzoate + H+ + Pyruvate in the cytosol. 4-aminobenzoate synthase (EC 4.1.3.38), encoded by WP_039623043.1 or WP_039623045.1.
- 4-Aminobenzoate + 6-hydroxymethyl-dihydropterin pyrophosphate -> Dihydropteroate + Diphosphate in the cytosol. Dihydropteroate synthase (EC 2.5.1.15), encoded by WP_039623221.1.
- ATP + Dihydropteroate + L-Glutamate -> ADP + 7,8-Dihydrofolate + H+ + Phosphate in the cytosol. Dihydrofolate synthase (EC 6.3.2.17), encoded by WP_039623603.1.
- 7,8-Dihydrofolate + H+ + NADPH <-> NADP+ + 5,6,7,8-Tetrahydrofolate in the cytosol. Dihydrofolate reductase (EC 1.5.1.3), encoded by WP_039621003.1.
- Glyceraldehyde 3-phosphate + H+ + Pyruvate -> CO2 + 1-deoxy-D-xylulose 5-phosphate in the cytosol. 1-deoxy-D-xylulose 5-phosphate synthase (EC 2.2.1.7), encoded by WP_039619889.1.
- 1-deoxy-D-xylulose 5-phosphate + H+ + NADPH -> 2-C-methyl-D-erythritol 4-phosphate + NADP+ in the cytosol. 1-deoxy-D-xylulose reductoisomerase (EC 1.1.1.267), encoded by WP_039621972.1.
- 2-C-methyl-D-erythritol 4-phosphate + CTP + H+ -> 4-(cytidine 5'-diphospho)-2-C-methyl-D-erythritol + Diphosphate in the cytosol. 2-C-methyl-D-erythritol 4-phosphate cytidylyltransferase (EC 2.7.7.60), encoded by WP_039622121.1.
- 4-(cytidine 5'-diphospho)-2-C-methyl-D-erythritol + ATP -> 2-phospho-4-(cytidine 5'-diphospho)-2-C-methyl-D-erythritol + ADP + H+ in the cytosol. 4-(cytidine 5'-diphospho)-2-C-methyl-D-erythritol kinase (EC 2.7.1.148), encoded by WP_039621501.1.
- 2-phospho-4-(cytidine 5'-diphospho)-2-C-methyl-D-erythritol -> 2-C-methyl-D-erythritol 2,4-cyclodiphosphate + CMP in the cytosol. 2-C-methyl-D-erythritol 2,4-cyclodiphosphate synthase (EC 4.6.1.12), encoded by WP_039622181.1.
- 2-C-methyl-D-erythritol 2,4-cyclodiphosphate + NADH -> 1-hydroxy-2-methyl-2-(E)-butenyl 4-diphosphate + H2O + NAD+ in the cytosol. 2C-methyl-D-erythritol 2,4 cyclodiphosphate dehydratase, encoded by WP_039621045.1.
- H+ + 1-hydroxy-2-methyl-2-(E)-butenyl 4-diphosphate + NADH -> Dimethylallyl diphosphate + H2O + NAD+ in the cytosol. 1-hydroxy-2-methyl-2-(E)-butenyl 4-diphosphate reductase (dmpp) (EC 1.17.1.2), encoded by WP_039622658.1.
- Dimethylallyl diphosphate + Isopentenyl diphosphate -> Geranyl diphosphate + Diphosphate in the cytosol. Dimethylallyltranstransferase (EC 2.5.1.1), encoded by WP_039621405.1.
- Geranyl diphosphate + Isopentenyl diphosphate -> Farnesyl diphosphate + Diphosphate in the cytosol. Geranyltranstransferase (EC 2.5.1.10), encoded by WP_039621405.1.
- Farnesyl diphosphate + H2O + Protoheme -> Heme O + Diphosphate in the cytosol. Heme O synthase (EC 2.5.1.-), encoded by WP_039622585.1.
- Farnesyl diphosphate + 5 Isopentenyl diphosphate -> All-trans-Octaprenyl diphosphate + 5 Diphosphate in the cytosol. Octaprenyl pyrophosphate synthase (EC 2.5.1.90), encoded by WP_039621457.1.
- 1,4-Dihydroxy-2-naphthoate + All-trans-Octaprenyl diphosphate -> 2-Demethylmenaquinone 8 + CO2 + H+ + Diphosphate in the cytosol. 1,4-dihydroxy-2-naphthoate octaprenyltransferase, no gene assigned.
- 2-Demethylmenaquinone 8 + S-Adenosyl-L-methionine -> S-Adenosyl-L-homocysteine + H+ + Menaquinone 8 in the cytosol. S-adenosylmethione:2-demethylmenaquinone methyltransferase, encoded by WP_039620815.1 or WP_039622006.1.
- L-Aspartate + Menaquinone 8 -> H+ + Iminoaspartate + Menaquinol 8 in the cytosol. L-aspartate oxidase, encoded by WP_039623973.1.
- Dihydroxyacetone phosphate + Iminoaspartate -> 2 H2O + Phosphate + Quinolinate in the cytosol. Quinolinate synthase (EC 2.5.1.72), encoded by WP_039623597.1.
- 2 H+ + 5-Phospho-alpha-D-ribose 1-diphosphate + Quinolinate -> CO2 + Nicotinate D-ribonucleotide + Diphosphate in the cytosol. Nicotinate-nucleotide diphosphorylase (carboxylating) (EC 2.4.2.19), no gene assigned.
- 4-Hydroxybenzoate + All-trans-Octaprenyl diphosphate -> 3-Octaprenyl-4-hydroxybenzoate + Diphosphate in the cytosol. Hydroxybenzoate octaprenyltransferase (EC 2.5.1.39), encoded by WP_039621739.1.
- 3-Octaprenyl-4-hydroxybenzoate + H+ -> 2-Octaprenylphenol + CO2 in the cytosol. Octaprenyl-hydroxybenzoate decarboxylase (EC 4.1.1.98), no gene assigned.
- 2-Octaprenylphenol + 0.5 O2 -> 2-Octaprenyl-6-hydroxyphenol in the cytosol. 2-Octaprenylphenol hydroxylase, encoded by WP_039620811.1.
- Farnesyl diphosphate + 8 Isopentenyl diphosphate -> 8 Diphosphate + Undecaprenyl diphosphate in the cytosol. Undecaprenyl diphosphate synthase (EC 2.5.1, 2.5.1.31, 2.5.1.), encoded by WP_039621964.1.
- H+ + 1-hydroxy-2-methyl-2-(E)-butenyl 4-diphosphate + NADH -> H2O + Isopentenyl diphosphate + NAD+ in the cytosol. 1-hydroxy-2-methyl-2-(E)-butenyl 4-diphosphate reductase (ipdp) (EC 1.17.1.2), encoded by WP_039619960.1 or WP_039622658.1.
- 1-deoxy-D-xylulose 5-phosphate + NAD+ + O-Phospho-4-hydroxy-L-threonine -> CO2 + H+ + 2 H2O + NADH + Pyridoxine 5'-phosphate + Phosphate in the cytosol. Pyridoxine 5'-phosphate synthase, encoded by WP_039623024.1 and WP_039623589.1.
- O2 + Pyridoxine 5'-phosphate -> Hydrogen peroxide + Pyridoxal 5'-phosphate in the cytosol. Pyridoxine 5'-phosphate oxidase (EC 1.4.3.5), encoded by WP_039621856.1.
- D-Alanine + Pyridoxal 5'-phosphate -> Pyridoxamine 5'-phosphate + Pyruvate in the cytosol. D-alanine transaminase, encoded by WP_039621785.1.
- H2O + O2 + Pyridoxamine 5'-phosphate -> Hydrogen peroxide + Ammonium + Pyridoxal 5'-phosphate in the cytosol. Pyridoxamine 5'-phosphate oxidase (EC 1.4.3.5), encoded by WP_039621856.1.
- L-Alanine + Pyridoxal 5'-phosphate -> Pyridoxamine 5'-phosphate + Pyruvate in the cytosol. Alanine transaminase, encoded by WP_039621785.1.
- ATP + L-Cysteine + 1-deoxy-D-xylulose 5-phosphate + L-Tyrosine -> 4-Methyl-5-(2-phosphoethyl)-thiazole + L-Alanine + AMP + CO2 + H+ + H2O + Diphosphate + 4-Hydroxy-benzyl alcohol in the cytosol. Thiazole phosphate synthesis, encoded by WP_039620540.1.
- 2-Methyl-4-amino-5-hydroxymethylpyrimidine diphosphate + 4-Methyl-5-(2-phosphoethyl)-thiazole + H+ -> Diphosphate + Thiamin monophosphate in the cytosol. Thiamine-phosphate diphosphorylase (EC 2.5.1.3), encoded by WP_039622758.1.
- ATP + Thiamin monophosphate -> ADP + Thiamine diphosphate in the cytosol. Thiamine-phosphate kinase (EC 2.7.4.16), encoded by WP_039620540.1.
- H2O + Thiamine diphosphate -> H+ + Phosphate + Thiamin monophosphate in the cytosol. Thiamin pyrophosphatase (EC 3.6.1.15), encoded by WP_039622972.1.
- 2 H2O + Thiamine diphosphate -> H+ + 2 Phosphate + Thiamin in the cytosol. Acidphosphatase (EC 3.1.3.2), no gene assigned.
- ATP + Dehydroglycine + 1-deoxy-D-xylulose 5-phosphate + H+ + IscS with bound sulfur + NADPH -> 4-Methyl-5-(2-phosphoethyl)-thiazole + AMP + CO2 + 2 H2O + IscS sulfur acceptor protein + NADP+ + Diphosphate in the cytosol. Thiazole phosphate synthesis, no gene assigned.
- L-Cysteine + IscS sulfur acceptor protein -> L-Alanine + IscS with bound sulfur in the cytosol. ISC Cysteine desulfuration, encoded by WP_039622050.1.
- [2Fe-1S] desulfurated iron-sulfur cluster + IscS with bound sulfur + IscU scaffold protein -> 4 H+ + IscS sulfur acceptor protein + IscU with bound [2Fe-2S] cluster in the cytosol. ISC [2Fe-2S] regeneration, encoded by WP_039622049.1 and WP_039622050.1.
- FADH2 + 2 Fe2+ + 2 IscS with bound sulfur + IscU with bound [2Fe-2S] cluster -> FAD + 6 H+ + 2 IscS sulfur acceptor protein + IscU with two bound [2Fe-2S] clusters in the cytosol. ISC [2Fe-2S] Synthesis II, no gene assigned.
- FADH2 + 2 H+ + IscU with two bound [2Fe-2S] clusters -> FAD + IscU with bound [4Fe-4S] cluster in the cytosol. ISC [4Fe-4S] Reduction, encoded by WP_039622049.1.
- 4 H+ + IscU with bound [4Fe-4S] cluster -> [4Fe-4S] iron-sulfur cluster + IscU scaffold protein in the cytosol. ISC [4Fe-4S] Transfer, encoded by WP_039622047.1 and WP_039622049.1.
- [4Fe-4S] iron-sulfur cluster + 2 S-Adenosyl-L-methionine + H+ + NAD+ + Octanoate (protein bound) -> [2Fe-2S] iron-sulfur cluster + 2 5'-Deoxyadenosine + 2 Fe2+ + Lipoate (protein bound) + 2 L-Methionine + NADH in the cytosol. Lipoate synthase, encoded by WP_039623021.1.
- [2Fe-2S] iron-sulfur cluster + S-Adenosyl-L-methionine + Dethiobiotin -> [2Fe-1S] desulfurated iron-sulfur cluster + Biotin + 5'-Deoxyadenosine + H+ + L-Methionine in the cytosol. Biotin synthase, encoded by WP_039621852.1.
- Dethiobiotin + 2 Sulfur <-> Biotin + Hydrogen sulfide in the cytosol. Biotin synthase (EC 2.8.1.6), no gene assigned.
- 5'-Deoxyadenosine + H2O -> 5'-deoxyribose + Adenine in the cytosol. 5'-deoxyadenosine nuclosidase, no gene assigned.
- Fe2+ + Protoporphyrin -> 2 H+ + Protoheme in the cytosol. Ferrochelatase (EC 4.99.1.1), encoded by WP_039620870.1.
- Fe2+ + Sirohydrochlorin -> 3 H+ + Siroheme in the cytosol. Sirohydrochlorin ferrochelatase (EC 4.99.1.4), encoded by WP_039621467.1.
- 4 H+ + IscU with bound [2Fe-2S] cluster -> [2Fe-2S] iron-sulfur cluster + IscU scaffold protein in the cytosol. ISC [2Fe-2S] Transfer, encoded by WP_039622047.1 and WP_039622049.1.
- 2-Demethylmenaquinol 8 + S-Adenosyl-L-methionine -> S-Adenosyl-L-homocysteine + H+ + Menaquinol 8 in the cytosol. S-adenosylmethione:2-demthylmenaquinole methyltransferase (menaquinone 8) (EC 2.1.1.163), encoded by WP_039620815.1.
- 5-amino-1-(5-phospho-D-ribosyl)imidazole + H2O + NAD+ -> 4-Amino-2-methyl-5-phosphomethylpyrimidine + 2 Formate + 3 H+ + NADH in the cytosol. 4-amino-2-methyl-5-phosphomethylpyrimidine synthetase, encoded by WP_039620752.1.
- 4-Amino-2-methyl-5-phosphomethylpyrimidine + ATP -> 2-Methyl-4-amino-5-hydroxymethylpyrimidine diphosphate + ADP in the cytosol. Phosphomethylpyrimidine kinase (EC 2.7.4.7), encoded by WP_039622758.1 or WP_039623513.1.
- 2-Methyl-4-amino-5-hydroxymethylpyrimidine diphosphate + H2O -> 4-Amino-2-methyl-5-phosphomethylpyrimidine + H+ + Phosphate in the cytosol. 2-Methyl-4-amino-5-hydroxymethylpyrimidine diphosphatase, encoded by WP_039622972.1.
- L-Aspartate + H+ -> Beta-Alanine + CO2 in the cytosol. Aspartate 1-decarboxylase (EC 4.1.1.15), encoded by WP_039621494.1 or WP_039622986.1.
- Beta-Alanine + ATP + (R)-Pantoate -> AMP + H+ + (R)-Pantothenate + Diphosphate in the cytosol. Pantothenate synthase (EC 6.3.2.1), encoded by WP_039621069.1.
- ATP + (R)-Pantothenate -> D-4'-Phosphopantothenate + ADP + H+ in the cytosol. Pantothenate kinase (EC 2.7.1.33), encoded by WP_039621251.1.
- D-4'-Phosphopantothenate + CTP + L-Cysteine -> N-((R)-4-Phosphopantothenoyl)-L-cysteine + CMP + H+ + Diphosphate in the cytosol. Phosphopantothenate-cysteine ligase (EC 6.3.2.5), encoded by WP_039623671.1.
- N-((R)-4-Phosphopantothenoyl)-L-cysteine + H+ -> CO2 + Pantetheine 4'-phosphate in the cytosol. Phosphopantothenoylcysteine decarboxylase (EC 4.1.1.36), encoded by WP_039623671.1.
- ATP + H+ + Pantetheine 4'-phosphate -> Dephospho-CoA + Diphosphate in the cytosol. Pantetheine-phosphate adenylyltransferase (EC 2.7.7.3), encoded by WP_039621519.1.
- ATP + Dephospho-CoA -> ADP + CoA + H+ in the cytosol. Dephospho-CoA kinase (EC 2.7.1.24), encoded by WP_039620777.1.
- L-Aspartate + Ubiquinone-8 -> H+ + Iminoaspartate + Ubiquinol-8 in the cytosol. L-aspartate oxidase, encoded by WP_039623973.1.
- L-Aspartate + Fumarate -> H+ + Iminoaspartate + Succinate in the cytosol. L-aspartate oxidase (EC 1.5.99), encoded by WP_039623973.1.
- L-Aspartate + O2 -> H+ + Hydrogen peroxide + Iminoaspartate in the cytosol. L-aspartate oxidase (EC 1.4.3.16), encoded by WP_039623973.1.
- L-Cysteine + Dethiobiotin -> L-Alanine + Biotin + 2 H+ in the cytosol. Biotin synthase (ala-L producing), encoded by WP_039621852.1.
- S-Adenosyl-L-methionine + Dethiobiotin + Sulfur -> Biotin + 5'-Deoxyadenosine + H+ + L-Methionine in the cytosol. Biotin synthase (EC 2.8.1.6), encoded by WP_039621852.1.
- D-Ribulose 5-phosphate -> 3,4-dihydroxy-2-butanone 4-phosphate + Formate + H+ in the cytosol. 3,4-Dihydroxy-2-butanone-4-phosphate synthase (EC 4.1.99.12), encoded by WP_039619891.1 or WP_039620546.1.
- 4-(1-D-Ribitylamino)-5-aminouracil + 3,4-dihydroxy-2-butanone 4-phosphate -> 6,7-Dimethyl-8-(1-D-ribityl)lumazine + 2 H2O + Phosphate in the cytosol. Riboflavin synthase (EC 2.5.1.78), encoded by WP_039620544.1.
- 2 6,7-Dimethyl-8-(1-D-ribityl)lumazine -> 4-(1-D-Ribitylamino)-5-aminouracil + Riboflavin in the cytosol. Riboflavin synthase (EC 2.5.1.9), encoded by WP_039620708.1.
- ATP + Riboflavin -> ADP + FMN + H+ in the cytosol. Riboflavin kinase (EC 2.7.1.26), encoded by WP_039623742.1.
- ATP + FMN + H+ -> FAD + Diphosphate in the cytosol. FMN adenylyltransferase (EC 2.7.7.2), encoded by WP_039623742.1.
- FMN + H+ + NADH -> Reduced FMN + NAD+ in the cytosol. FMN reductase (EC 1.5.1.42), encoded by WP_039622414.1.
- D-Erythrose 4-phosphate + H2O + NAD+ <-> 4-Phospho-D-erythronate + 2 H+ + NADH in the cytosol. Erythrose 4-phosphate dehydrogenase (EC 1.2.1.72), encoded by WP_039622853.1.
- 4-Phospho-D-erythronate + NAD+ <-> H+ + NADH + 2-Oxo-3-hydroxy-4-phosphobutanoate in the cytosol. Erythronate 4-phosphate (4per) dehydrogenase (EC 1.1.1.290), encoded by WP_039623188.1.
- L-Glutamate + 2-Oxo-3-hydroxy-4-phosphobutanoate <-> 2-Oxoglutarate + O-Phospho-4-hydroxy-L-threonine in the cytosol. O-Phospho-4-hydroxy-L-threonine:2-oxoglutarate aminotransferase (EC 2.6.1.52), encoded by WP_039623132.1.
- FAD + H+ + NADH -> FADH2 + NAD+ in the cytosol. FAD reductase (EC 1.5.1.45), encoded by WP_039622641.1.
- ATP + GDP -> AMP + H+ + Guanosine 3',5'-bis(diphosphate) in the cytosol. GDP diphosphokinase (EC 2.7.6.5), encoded by WP_039619965.1.
- H2O + Guanosine 3',5'-bis(diphosphate) -> GDP + Diphosphate in the cytosol. Guanosine-3',5'-bis(diphosphate) 3'-diphosphatase (EC 3.1.7.2), encoded by WP_039619965.1 or WP_039621059.1.
- ATP + L-Cysteine + L-Glutamate -> ADP + Gamma-L-Glutamyl-L-cysteine + H+ + Phosphate in the cytosol. Gamma-glutamylcysteine synthetase (EC 6.3.2.2), encoded by WP_039620275.1.
- ATP + Gamma-L-Glutamyl-L-cysteine + Glycine -> ADP + Reduced glutathione + H+ + Phosphate in the cytosol. Glutathione synthetase (EC 6.3.2.3), encoded by WP_039620242.1.
- Formaldehyde + Reduced glutathione <-> Hydroxymethylglutathione in the cytosol. Formaldehyde glutathione ligase (spontaneous) (EC 4.4.1.22), spontaneous (no gene).
- Hydroxymethylglutathione + NAD+ <-> S-Formylglutathione + H+ + NADH in the cytosol. Formaldehyde dehydrogenase (EC 1.1.1, 1.1.1.284), encoded by WP_039622249.1.
- S-Formylglutathione + H2O -> Formate + Reduced glutathione + H+ in the cytosol. S-Formylglutathione hydralase (EC 3.1.2.12), encoded by WP_039621233.1.
- Oxidized glutathione + H+ + NADPH <-> 2 Reduced glutathione + NADP+ in the cytosol. Glutathione oxidoreductase (EC 1.8.1.7), no gene assigned.
- GTP + H2O -> 2-Amino-4-hydroxy-6-(erythro-1,2,3-trihydroxypropyl)dihydropteridine triphosphate + Formate + H+ in the cytosol. GTP cyclohydrolase I (EC 3.5.4.16), encoded by WP_039621725.1.
- 2-Amino-4-hydroxy-6-(erythro-1,2,3-trihydroxypropyl)dihydropteridine triphosphate + H2O -> Dihydroneopterin monophosphate + H+ + Diphosphate in the cytosol. Dihydroneopterin triphosphate pyrophosphatase (EC 3.6.1.67), encoded by WP_039619868.1 or WP_039620923.1 or WP_039622804.1 or WP_039622888.1.
- Dihydroneopterin monophosphate + H2O -> Dihydroneopterin + Phosphate in the cytosol. Dihydroneopterin monophosphate dephosphorylase (EC 3.6.1.-), encoded by WP_039620923.1 or WP_039622804.1.
- Dihydroneopterin <-> 6-hydroxymethyl dihydropterin + Glycolaldehyde in the cytosol. Dihydroneopterin aldolase reversible (EC 4.1.2.25), encoded by WP_039622543.1.
- 6-hydroxymethyl dihydropterin + ATP -> 6-hydroxymethyl-dihydropterin pyrophosphate + AMP + H+ in the cytosol. 6-hydroxymethyl-dihydropterin pyrophosphokinase (EC 2.7.6.3), encoded by WP_039621065.1.
- GTP + 3 H2O -> 2,5-Diamino-6-(ribosylamino)-4-(3H)-pyrimidinone 5'-phosphate + Formate + 2 H+ + Diphosphate in the cytosol. GTP cyclohydrolase II (25drapp) (EC 3.5.4.25), encoded by WP_039619891.1.
- 2,5-Diamino-6-(ribosylamino)-4-(3H)-pyrimidinone 5'-phosphate + H+ + H2O -> 5-Amino-6-(5'-phosphoribosylamino)uracil + Ammonium in the cytosol. Diaminohydroxyphosphoribosylaminopryrimidine deaminase (25drapp) (EC 3.5.4.26), encoded by WP_039620704.1.
- 5-Amino-6-(5'-phosphoribosylamino)uracil + H+ + NADPH -> 5-Amino-6-(5'-phosphoribitylamino)uracil + NADP+ in the cytosol. 5-amino-6-(5-phosphoribosylamino)uracil reductase (EC 1.1.1.193), encoded by WP_039620704.1.
- 5-Amino-6-(5'-phosphoribitylamino)uracil + H2O -> 4-(1-D-Ribitylamino)-5-aminouracil + Phosphate in the cytosol. Pyrimidine phosphatase (EC 3.1.3.-), no gene assigned.
- ATP + GTP -> AMP + Guanosine 3'-diphosphate 5'-triphosphate + H+ in the cytosol. GTP diphosphokinase (EC 2.7.6.5), encoded by WP_039623649.1.
- Guanosine 3'-diphosphate 5'-triphosphate + H2O -> GTP + Diphosphate in the cytosol. Guanosine 3'-diphosphate 5'-triphosphate 3'-diphosphatase (EC 3.1.7.2), encoded by WP_039619965.1 or WP_039621059.1.
- Guanosine 3'-diphosphate 5'-triphosphate + H2O -> H+ + Phosphate + Guanosine 3',5'-bis(diphosphate) in the cytosol. Guanosine-5'-triphosphate,3'-diphosphate diphosphatase (EC 3.6.1.40), encoded by WP_039621178.1.
- 4-Methyl-5-(2-hydroxyethyl)-thiazole + ATP -> 4-Methyl-5-(2-phosphoethyl)-thiazole + ADP + H+ in the cytosol. Hydroxyethylthiazole kinase (EC 2.7.1.50), encoded by WP_039622641.1.
- 4-Amino-5-hydroxymethyl-2-methylpyrimidine + ATP -> 4-Amino-2-methyl-5-phosphomethylpyrimidine + ADP + H+ in the cytosol. Hydroxymethylpyrimidine kinase (ATP) (EC 2.7.1.49), encoded by WP_039622758.1 or WP_039623513.1.
- H+ + Octanoyl-ACP (n-C8:0ACP) -> Acyl carrier protein + Octanoate (protein bound) in the cytosol. Lipoyl(octanoyl) transferase, encoded by WP_039621476.1.
- 3-Methyl-2-oxobutanoate + H2O + 5,10-Methylenetetrahydrofolate -> 2-Dehydropantoate + 5,6,7,8-Tetrahydrofolate in the cytosol. 3-methyl-2-oxobutanoate hydroxymethyltransferase (EC 2.1.2.11), encoded by WP_039621067.1.
- 2-Dehydropantoate + H+ + NADPH -> NADP+ + (R)-Pantoate in the cytosol. 2-dehydropantoate 2-reductase (EC 1.1.1.169), encoded by WP_039624172.1.
- H2O + NAD+ -> AMP + 2 H+ + NMN in the cytosol. NAD diphosphatase (EC 3.6.1.9), encoded by WP_039621261.1 or WP_039621672.1.
- ATP + H+ + NMN -> NAD+ + Diphosphate in the cytosol. Nicotinamide-nucleotide adenylyltransferase (EC 2.7.7.18), encoded by WP_039623066.1.
- ATP + NAD+ -> ADP + H+ + NADP+ in the cytosol. NAD kinase (EC 2.7.1.23), encoded by WP_039623942.1.
- H2O + NAD+ -> ADPribose + H+ + Nicotinamide in the cytosol. NAD nucleosidase (EC 3.5.1.-), no gene assigned.
- H2O + Nicotinamide -> Nicotinate + Ammonium in the cytosol. Nicotinamidase (EC 3.5.1.19), encoded by WP_039620303.1.
- ATP + H2O + Nicotinate + 5-Phospho-alpha-D-ribose 1-diphosphate -> ADP + Nicotinate D-ribonucleotide + Phosphate + Diphosphate in the cytosol. Nicotinic acid mononucleotide pyrophosphorylase (EC 6.3.4.21), encoded by WP_039620290.1.
- ATP + Deamino-NAD+ + Ammonium -> AMP + H+ + NAD+ + Diphosphate in the cytosol. NAD synthase (nh3) (EC 6.3.1.5), encoded by WP_039621528.1.
- O-Succinylbenzoyl-CoA -> CoA + 1,4-Dihydroxy-2-naphthoate in the cytosol. Naphthoate synthase (EC 4.1.3.36), encoded by WP_039622261.1.
- ATP + N Ribosylnicotinamide C11H15N2O5 -> ADP + H+ + NMN in the cytosol. Ribosylnicotinamide kinase (EC 2.7.1.22), encoded by WP_039620254.1.
- S-Adenosyl-L-methionine + NADPH + L-Tyrosine -> P-Cresol + 5'-Deoxyadenosine + Dehydroglycine + H+ + L-Methionine + NADP+ in the cytosol. Tyrosine lyase (EC 4.1.99.19), encoded by WP_039622812.1.
- Coproporphyrinogen III + 2 H+ + O2 -> 2 CO2 + 2 H2O + Protoporphyrinogen IX in the cytosol. Coproporphyrinogen oxidase (O2 required) (EC 1.3.3.3), encoded by WP_039619893.1.
- 1.5 O2 + Protoporphyrinogen IX -> 3 H2O + Protoporphyrin in the cytosol. Protoporphyrinogen oxidase (aerobic) (EC 1.3.3.4), encoded by WP_039622176.1 or WP_039623499.1.
- 2 S-Adenosyl-L-methionine + Coproporphyrinogen III -> 2 CO2 + 2 5'-Deoxyadenosine + 2 L-Methionine + Protoporphyrinogen IX in the cytosol. Oxygen Independent coproporphyrinogen-III oxidase (EC 1.3.99.22), encoded by WP_039619905.1.
- L-Glutamate 1-semialdehyde <-> 5-Amino-4-oxopentanoate in the cytosol. Glutamate-1-semialdehyde aminotransferase (EC 5.4.3.8), encoded by WP_039622755.1.
- 2 5-Amino-4-oxopentanoate -> H+ + 2 H2O + Porphobilinogen in the cytosol. Porphobilinogen synthase (EC 4.2.1.24), encoded by WP_039621367.1.
- H2O + 4 Porphobilinogen -> Hydroxymethylbilane + 4 Ammonium in the cytosol. Hydroxymethylbilane synthase (EC 4.3.1.8), encoded by WP_039620106.1.
- Hydroxymethylbilane -> H2O + Uroporphyrinogen III in the cytosol. Uroporphyrinogen-III synthase (EC 4.2.1.75), no gene assigned.
- 2 S-Adenosyl-L-methionine + Uroporphyrinogen III -> 2 S-Adenosyl-L-homocysteine + Dihydrosirohydrochlorin + H+ in the cytosol. Uroporphyrinogen methyltransferase (EC 2.1.1.107), encoded by WP_039621467.1.
- Dihydrosirohydrochlorin + NAD+ -> H+ + NADH + Sirohydrochlorin in the cytosol. Sirohydrochlorin dehydrogenase (NAD) (EC 1.3.1.76), encoded by WP_039621467.1.
- 4 H+ + Uroporphyrinogen III -> 4 CO2 + Coproporphyrinogen III in the cytosol. Uroporphyrinogen decarboxylase (uroporphyrinogen III) (EC 4.1.1.37), encoded by WP_039621716.1.
- L-Glutamyl-tRNA(Glu) + H+ + NADPH -> L-Glutamate 1-semialdehyde + NADP+ + TRNA (Glu) in the cytosol. Glutamyl-tRNA reductase (EC 1.2.1.70), encoded by WP_039621505.1.
- ATP + L-Glutamate + TRNA (Glu) -> AMP + L-Glutamyl-tRNA(Glu) + Diphosphate in the cytosol. Glutamyl-tRNA synthetase (EC 6.1.1.24), encoded by WP_039620025.1 or WP_039620746.1.

Genes: WP_039622972.1, WP_039623043.1, WP_039623045.1, WP_039621785.1, WP_039620815.1, WP_039622006.1, WP_039620752.1, WP_039620704.1, WP_039621494.1, WP_039622986.1, WP_039623973.1, WP_039621852.1, WP_039621501.1, WP_039619893.1, WP_039619905.1, WP_039619891.1, WP_039620546.1, WP_039621003.1, WP_039623603.1, WP_039622543.1, WP_039623221.1, WP_039621405.1, WP_039622658.1, WP_039620923.1, WP_039622804.1, WP_039619868.1, WP_039622888.1, WP_039620777.1, WP_039624172.1, WP_039621972.1, WP_039619889.1, WP_039622853.1, WP_039622641.1, WP_039622249.1, WP_039620870.1, WP_039623742.1, WP_039622414.1, WP_039622755.1, WP_039619965.1, WP_039621059.1, WP_039620275.1, WP_039621505.1, WP_039620025.1, WP_039620746.1, WP_039620242.1, WP_039621725.1, WP_039621178.1, WP_039623649.1, WP_039621739.1, WP_039622585.1, WP_039620106.1, WP_039622758.1, WP_039623513.1, WP_039621065.1, WP_039622049.1, WP_039622050.1, WP_039622047.1, WP_039619960.1, WP_039621476.1, WP_039623021.1, WP_039621045.1, WP_039622181.1, WP_039622121.1, WP_039621067.1, WP_039621261.1, WP_039621672.1, WP_039623942.1, WP_039621528.1, WP_039620290.1, WP_039623066.1, WP_039620303.1, WP_039622261.1, WP_039621457.1, WP_039623132.1, WP_039620811.1, WP_039621069.1, WP_039621856.1, WP_039623024.1, WP_039623589.1, WP_039623188.1, WP_039621251.1, WP_039621367.1, WP_039623671.1, WP_039622176.1, WP_039623499.1, WP_039621519.1, WP_039623597.1, WP_039620544.1, WP_039620708.1, WP_039620254.1, WP_039621233.1, WP_039621467.1, WP_039620540.1, WP_039622812.1, WP_039621964.1, WP_039621716.1